Organism: Hydrocarboniphaga effusa AP103. Proteins placed by automatic annotation (unreviewed entries).

Member: acyl phosphate:glycerol-3-phosphate acyltransferase (EC 2.3.1.275). Genes: plsY (WQQ_24760, I7ZAK4)
  an acyl phosphate + sn-glycerol 3-phosphate = a 1-acyl-sn-glycero-3-phosphate + phosphate [RHEA:34075]
Member: phosphate acyltransferase (EC 2.3.1.274). Genes: plsX (WQQ_31650, I8T782)
  a fatty acyl-[ACP] + phosphate = an acyl phosphate + holo-[ACP] [RHEA:42292]

Pathway: phospholipid metabolism (lipid metabolism) in Hydrocarboniphaga effusa AP103.
